Gut microbiome atlas model msp_0891: Porphyrin and chlorophyll metabolism
Organism: unclassified Ruminococcaceae (metagenomic species pangenome msp_0891)
14 reactions.
The model file names no subsystems; reactions are grouped by the subsystem or pathway that their identifiers have in BiGG, VMH, KEGG or MetaCyc, so a group may be only a fragment of its pathway.

1. 5-Aminolevulinate hydro-lyase(adding 5-aminolevulinate and (rxn00029), EC 4.2.1.24
   2 5-Aminolevulinate => 2 H2O + H+ + Porphobilinogen  (cytosol)

2. Porphobilinogen ammonia-lyase (polymerizing) (rxn00060), EC 2.5.1.61, 4.3.1.8
   H2O + 4 Porphobilinogen => 4 NH3 + Hydroxymethylbilane  (cytosol)

3. Hydroxymethylbilane hydro-lyase(cyclizing) (rxn02264), EC 4.2.1.75
   Hydroxymethylbilane <=> H2O + UroporphyrinogenIII  (cytosol)

4. Protoporphyrin ferro-lyase (rxn00224), EC 4.99.1.1
   Protoporphyrin + Fe2+ => Heme + 2 H+  (cytosol)

5. (S)-4-Amino-5-oxopentanoate 4,5-aminomutase (rxn01629), EC 5.4.3.8
   5-Aminolevulinate <=> L-Glutamate1-semialdehyde  (cytosol)

6. L-glutamate-semialdehyde: NADP+ (rxn06591), EC 1.2.1.70
   NADPH + H+ + L-Glutamyl-tRNA-Glu <=> NADP + L-Glutamate1-semialdehyde + tRNA-Glu  (cytosol)

7. L-Glutamate:tRNA(Glu) ligase (AMP-forming) (rxn06937), EC 6.1.1.17, 6.1.1.24
   ATP + L-Glutamate + H+ + tRNA-Glu => PPi + AMP + L-Glutamyl-tRNA-Glu  (cytosol)

8. Chlorophyllide-a:NADP+ 7,8-oxidoreductase (rxn02716), EC 1.3.1.33
   NADP + Chlorophyllide <=> NADPH + 2 H+ + Protochlorophyllide  (cytosol)

9. Nicotinate-nucleotide:dimethylbenzimidazole (rxn02897), EC 2.4.2.21
   Nicotinate ribonucleotide + Dimethylbenzimidazole <=> H+ + Niacin + alpha-Ribazole 5'-phosphate  (cytosol)

10. alpha-ribazole 5-phosphate phosphatase (rxn03150), EC 3.1.3.73
   H2O + alpha-Ribazole 5'-phosphate => Phosphate + H+ + alpha-Ribazole  (cytosol)

11. chlorophyllide-a:NADP+ 7,8-oxidoreductase (rxn04162), EC 1.3.1.33
   NADP + Divinyl chlorophyllide a <=> NADPH + 2 H+ + Divinylprotochlorophyllide  (cytosol)

12. coproporphyrinogen-III:S-adenosyl-L-methionine (rxn04704), EC 1.3.99.22
   2 S-Adenosyl-L-methionine + CoproporphyrinogenIII <=> 2 CO2 + 2 L-Methionine + ProtoporphyrinogenIX + 2 5'-Deoxyadenosine  (cytosol)

13. adenosylcobyric acid:(R)-1-aminopropan-2-ol ligase (ADP-forming) (rxn05054), EC 6.3.1.10
   ADP + Phosphate + H+ + Adenosyl cobinamide => ATP + 1-Aminopropan-2-ol + Adenosylcobyric acid  (cytosol)

14. adenosylcobyric acid:(R)-1-aminopropan-2-yl phosphate ligase (rxn04384), EC 6.3.1.10
   ATP + (R)-1-Aminopropan-2-yl phosphate + Adenosylcobyric acid <=> ADP + Phosphate + 2 H+ + Adenosyl cobinamide phosphate  (cytosol)